# Thiamine metabolism - Alloacidobacterium dinghuense
KEGG pathway adin00730
Organism: Alloacidobacterium dinghuense (Prokaryotes > Bacteria > Acidobacteriota > Alloacidobacterium)
Derived from the reference map by orthology, which does not show that the pathway is active here.
Class: Metabolism > Metabolism of cofactors and vitamins

## Thiamine biosynthesis, prokaryotes, AIR (+ DXP/glycine) => TMP/TPP (module M00895, partly present)
1. Sulfur-carrier protein => Adenylyl-[sulfur-carrier protein]. Sulfur-carrier protein + ATP <=> Adenylyl-[sulfur-carrier protein] + Diphosphate (R07459, EC 2.7.7.73). Catalysed by sulfur carrier protein ThiS adenylyltransferase: H7849_06695.
2. Adenylyl-[sulfur-carrier protein] => Thiocarboxy-[sulfur-carrier protein]. Reaction R07461. No gene is listed for this step.
3. New starting compound: Glycine => Iminoglycine. Glycine + Oxygen <=> Iminoglycine + Hydrogen peroxide (R07463, EC 1.4.3.19). Catalysed by glycine oxidase: H7849_04990.
4. 1-Deoxy-D-xylulose 5-phosphate + Iminoglycine + Thiocarboxy-[sulfur-carrier protein] => 2-[(2R,5Z)-2-Carboxy-4-methylthiazol-5(2H)-ylidene]ethyl phosphate. 1-Deoxy-D-xylulose 5-phosphate + Iminoglycine + Thiocarboxy-[sulfur-carrier protein] <=> 2-[(2R,5Z)-2-Carboxy-4-methylthiazol-5(2H)-ylidene]ethyl phosphate + Sulfur-carrier protein + 2 H2O (R10247, EC 2.8.1.10). Catalysed by thiazole synthase: H7849_09575.
5. 2-[(2R,5Z)-2-Carboxy-4-methylthiazol-5(2H)-ylidene]ethyl phosphate => 2-(2-Carboxy-4-methylthiazol-5-yl)ethyl phosphate. Reaction R09977. No gene is listed for this step.
6. New starting compound: Aminoimidazole ribotide => 4-Amino-2-methyl-5-(phosphooxymethyl)pyrimidine. Aminoimidazole ribotide + S-Adenosyl-L-methionine <=> 4-Amino-2-methyl-5-(phosphooxymethyl)pyrimidine + 5'-Deoxyadenosine + L-Methionine + Formate + CO (R03472, EC 4.1.99.17). Catalysed by phosphomethylpyrimidine synthase: thiC (H7849_07630).
7. 4-Amino-2-methyl-5-(phosphooxymethyl)pyrimidine => 4-Amino-5-hydroxymethyl-2-methylpyrimidine diphosphate. ATP + 4-Amino-2-methyl-5-(phosphooxymethyl)pyrimidine <=> ADP + 4-Amino-5-hydroxymethyl-2-methylpyrimidine diphosphate (R04509, EC 2.7.4.7). Catalysed by hydroxymethylpyrimidine/phosphomethylpyrimidine kinase: thiD (H7849_09155).
8. 4-Amino-5-hydroxymethyl-2-methylpyrimidine diphosphate + 2-(2-Carboxy-4-methylthiazol-5-yl)ethyl phosphate => Thiamin monophosphate. 4-Amino-5-hydroxymethyl-2-methylpyrimidine diphosphate + 2-(2-Carboxy-4-methylthiazol-5-yl)ethyl phosphate <=> Thiamin monophosphate + Diphosphate + CO2 (R10712, EC 2.5.1.3). Catalysed by thiamine-phosphate pyrophosphorylase: thiE (H7849_12465), H7849_20720.
9. Thiamin monophosphate => Thiamin diphosphate. ATP + Thiamin monophosphate <=> ADP + Thiamin diphosphate (R00617, EC 2.7.4.16). Catalysed by thiamine-monophosphate kinase: thiL (H7849_22500).

## Thiamine salvage pathway, HMP/HET => TMP (module M00899, partly present)
1. 5-(2-Hydroxyethyl)-4-methylthiazole => 4-Methyl-5-(2-phosphooxyethyl)thiazole. Reaction R04448. No gene is listed for this step.
2. New starting compound: 4-Amino-5-hydroxymethyl-2-methylpyrimidine => 4-Amino-2-methyl-5-(phosphooxymethyl)pyrimidine. ATP + 4-Amino-5-hydroxymethyl-2-methylpyrimidine <=> ADP + 4-Amino-2-methyl-5-(phosphooxymethyl)pyrimidine (R03471, EC 2.7.1.49). Catalysed by hydroxymethylpyrimidine/phosphomethylpyrimidine kinase: thiD.
3. 4-Amino-2-methyl-5-(phosphooxymethyl)pyrimidine => 4-Amino-5-hydroxymethyl-2-methylpyrimidine diphosphate. Reaction R04509 (thiD), as in step 7 of module M00895.
4. 4-Amino-5-hydroxymethyl-2-methylpyrimidine diphosphate + 4-Methyl-5-(2-phosphooxyethyl)thiazole => Thiamin monophosphate. 4-Amino-5-hydroxymethyl-2-methylpyrimidine diphosphate + 4-Methyl-5-(2-phosphooxyethyl)thiazole <=> Diphosphate + Thiamin monophosphate (R03223, EC 2.5.1.3). Catalysed by thiamine-phosphate pyrophosphorylase: thiE, H7849_20720.

## Further reactions
- Thiamin diphosphate => Thiamin triphosphate. Thiamin diphosphate + ADP <=> Thiamin triphosphate + AMP (R11319, EC 2.7.4.3). Catalysed by adenylate kinase: H7849_17780.
- D-Glyceraldehyde 3-phosphate + Pyruvate => 1-Deoxy-D-xylulose 5-phosphate. Pyruvate + D-Glyceraldehyde 3-phosphate <=> 1-Deoxy-D-xylulose 5-phosphate + CO2 (R05636, EC 2.2.1.7). Catalysed by 1-deoxy-D-xylulose-5-phosphate synthase: H7849_00935.
- [Enzyme]-cysteine + L-Cysteine => [Enzyme]-S-sulfanylcysteine. [Enzyme]-cysteine + L-Cysteine <=> [Enzyme]-S-sulfanylcysteine + L-Alanine (R07460, EC 2.8.1.7). Catalysed by cysteine desulfurase: H7849_23050, H7849_04975.
